Organism: Chitinophaga costaii. Proteins placed by automatic annotation (unreviewed entries).

Member: UDP-glucose--hexose-1-phosphate uridylyltransferase (EC 2.7.7.12). Genes: GA0116948_104228 (A0A1C4CPF5)
  alpha-D-galactose 1-phosphate + UDP-alpha-D-glucose = alpha-D-glucose 1-phosphate + UDP-alpha-D-galactose [RHEA:13989]
Member: UDP-glucose 4-epimerase (EC 5.1.3.2). Genes: GA0116948_10625 (A0A1C4DNX5)
  UDP-alpha-D-glucose = UDP-alpha-D-galactose [RHEA:22168]

Pathway: galactose metabolism (carbohydrate metabolism) in Chitinophaga costaii.
